Organism: Aurantiacibacter spongiae. Proteins placed by automatic annotation (unreviewed entries).

Sub-pathway: iminoaspartate from L-aspartate (oxidase route)
Step 1 of 1: L-aspartate oxidase (EC 1.4.3.16). Genes: EG799_08270 (A0A3N5CTI2)
  L-aspartate + O2 = iminosuccinate + H2O2 [RHEA:25876]

Sub-pathway: quinolinate from L-kynurenine
Step 2 of 3: kynureninase (EC 3.7.1.3). Genes: kynU (EG799_06195, A0A3N5CQE2)
  3-hydroxy-L-kynurenine + H2O = 3-hydroxyanthranilate + L-alanine + H(+) [RHEA:25143]
  L-kynurenine + H2O = anthranilate + L-alanine + H(+) [RHEA:16813]

Sub-pathway: quinolinate from iminoaspartate
Step 1 of 1: quinolinate synthase (EC 2.5.1.72). Genes: nadA (EG799_10030, A0A3N5DB15)
  iminosuccinate + dihydroxyacetone phosphate = quinolinate + phosphate + 2 H2O + H(+) [RHEA:25888]

Sub-pathway: nicotinate D-ribonucleotide from quinolinate
Step 1 of 1: nicotinate-nucleotide diphosphorylase (carboxylating) (EC 2.4.2.19). Genes: nadC (EG799_07620, A0A3N5CT74)
  nicotinate beta-D-ribonucleotide + CO2 + diphosphate = quinolinate + 5-phospho-alpha-D-ribose 1-diphosphate + 2 H(+) [RHEA:12733]

Sub-pathway: deamido-NAD(+) from nicotinate D-ribonucleotide
Step 1 of 1: nicotinate-nucleotide adenylyltransferase (EC 2.7.7.18). Genes: nadD (EG799_06840, A0A3N5CXH8)
  nicotinate beta-D-ribonucleotide + ATP + H(+) = deamido-NAD(+) + diphosphate [RHEA:22860]

Sub-pathway: NAD(+) from deamido-NAD(+) (L-Gln route)
Step 1 of 1: NAD(+) synthase (glutamine-hydrolyzing) (EC 6.3.5.1). Genes: nadE (EG799_02815, A0A3N5CNY6)
  deamido-NAD(+) + L-glutamine + ATP + H2O = L-glutamate + AMP + diphosphate + NAD(+) + H(+) [RHEA:24384]

Pathway: NAD(+) biosynthesis (cofactor biosynthesis) in Aurantiacibacter spongiae.
